EMBL GEMs Viridibacillus arvi DSM 16317: Vitamins and Cofactor Biosynthesis
Organism: Viridibacillus arvi DSM 16317
4 reactions and 2 genes.
The model file names no subsystems; reactions are grouped by the subsystem or pathway that their identifiers have in BiGG, VMH, KEGG or MetaCyc, so a group may be only a fragment of its pathway.

1. Hydroxymethylpyrimidine kinase (CTP) (HMPK2)
   4-Amino-5-hydroxymethyl-2-methylpyrimidine + CTP → 4-Amino-2-methyl-5-phosphomethylpyrimidine + CDP + H+  (cytosol)
   Genes: thiD

2. Hydroxymethylpyrimidine kinase (UTP) (HMPK3)
   4-Amino-5-hydroxymethyl-2-methylpyrimidine + UTP → 4-Amino-2-methyl-5-phosphomethylpyrimidine + H+ + UDP  (cytosol)
   Genes: thiD

3. Hydroxymethylpyrimidine kinase (GTP) (HMPK4)
   4-Amino-5-hydroxymethyl-2-methylpyrimidine + GTP → 4-Amino-2-methyl-5-phosphomethylpyrimidine + GDP + H+  (cytosol)
   Genes: thiD

4. Phosphopantothenate-cysteine ligase (PPNCL), EC 6.3.2.5
   D-4'-Phosphopantothenate + CTP + L-Cysteine → N-((R)-4-Phosphopantothenoyl)-L-cysteine + CDP + H+ + Phosphate  (cytosol)
   Genes: coaBC

Genes: thiD, coaBC